AMP biosynthesis via de novo pathway in Apis cerana cerana

Class: Purine metabolism. Proteins placed by automatic annotation (unreviewed entries).

Sub-pathway: AMP from IMP
Step 1 of 2: adenylosuccinate synthase (EC 6.3.4.4). Genes: APICC_00390 (A0A2A3EAG2)
  IMP + L-aspartate + GTP = N(6)-(1,2-dicarboxyethyl)-AMP + GDP + phosphate + 2 H(+) [RHEA:15753]
Step 2 of 2: adenylosuccinate lyase (EC 4.3.2.2). Genes: APICC_06619 (A0A2A3EC47)
  N(6)-(1,2-dicarboxyethyl)-AMP = fumarate + AMP [RHEA:16853]
  (2S)-2-[5-amino-1-(5-phospho-beta-D-ribosyl)imidazole-4-carboxamido]succinate = 5-amino-1-(5-phospho-beta-D-ribosyl)imidazole-4-carboxamide + fumarate [RHEA:23920]
